Pathway: Porphyrin metabolism - Methanogenium sp. S4BF
KEGG pathway mesb00860
Organism: Methanogenium sp. S4BF (Prokaryotes > Archaea > Methanobacteriota > Methanogenium)
The steps and any description are KEGG's general ones. This genome's genes are matched to them by orthology.
Class: Metabolism > Metabolism of cofactors and vitamins

Cobalamin biosynthesis, anaerobic, uroporphyrinogen III => sirohydrochlorin => cobyrinate a,c-diamide (module M00924, partly present):
(1) Uroporphyrinogen III => Precorrin 2. 2 S-Adenosyl-L-methionine + Uroporphyrinogen III <=> 2 S-Adenosyl-L-homocysteine + Precorrin 2 (R03194, EC 2.1.1.107). Catalysed by uroporphyrin-III C-methyltransferase: cobA (L1S32_02135).
(2) Precorrin 2 => Sirohydrochlorin. Precorrin 2 + NAD+ <=> Sirohydrochlorin + NADH + H+ (R03947, EC 1.3.1.76). Catalysed by precorrin-2 dehydrogenase: L1S32_02110.
(3) Sirohydrochlorin => Cobalt-sirohydrochlorin. Sirohydrochlorin + Cobalt ion <=> Cobalt-sirohydrochlorin + 2 H+ (R05807, EC 4.99.1.3). Catalysed by sirohydrochlorin cobalto/nickelchelatase: cfbA (L1S32_04105).
(4) Cobalt-sirohydrochlorin => Cobalt-factor III. Cobalt-sirohydrochlorin + S-Adenosyl-L-methionine <=> Cobalt-factor III + S-Adenosyl-L-homocysteine (R05808, EC 2.1.1.151). Catalysed by precorrin-2/cobalt-factor-2 C20-methyltransferase: L1S32_05885.
(5) Cobalt-factor III => Cobalt-precorrin 4. S-Adenosyl-L-methionine + Cobalt-factor III + Reduced acceptor <=> S-Adenosyl-L-homocysteine + Cobalt-precorrin 4 + Acceptor (R11580, EC 2.1.1.272). Catalysed by precorrin-3B C17-methyltransferase / cobalt-factor III methyltransferase: cobJ (L1S32_05870).
(6) Cobalt-precorrin 4 => Cobalt-precorrin 5A. Cobalt-precorrin 4 + S-Adenosyl-L-methionine <=> Cobalt-precorrin 5A + S-Adenosyl-L-homocysteine (R05810, EC 2.1.1.271). Catalysed by precorrin-4/cobalt-precorrin-4 C11-methyltransferase: L1S32_05880.
(7) Cobalt-precorrin 5A => Cobalt-precorrin 5B. Cobalt-precorrin 5A + H2O <=> Cobalt-precorrin 5B + Acetaldehyde (R07772, EC 3.7.1.12). Catalysed by cobalt-precorrin 5A hydrolase: cbiG (L1S32_05875).
(8) Cobalt-precorrin 5B => Cobalt-precorrin 6. Cobalt-precorrin 5B + S-Adenosyl-L-methionine <=> Cobalt-precorrin 6 + S-Adenosyl-L-homocysteine (R07773, EC 2.1.1.195). Catalysed by cobalt-precorrin-5B (C1)-methyltransferase: L1S32_05860.
(9) Cobalt-precorrin 6 => Cobalt-dihydro-precorrin 6. Reaction R05812. No gene is listed for this step.
(10) Cobalt-dihydro-precorrin 6 => Cobalt-precorrin 7. Cobalt-dihydro-precorrin 6 + S-Adenosyl-L-methionine <=> Cobalt-precorrin 7 + S-Adenosyl-L-homocysteine + CO2 (R07774, EC 2.1.1.196). Catalysed by cobalt-precorrin-6B (C15)-methyltransferase: cbiT (L1S32_05890).
(11) Cobalt-precorrin 7 => Cobalt-precorrin 8. Cobalt-precorrin 7 + S-Adenosyl-L-methionine <=> Cobalt-precorrin 8 + S-Adenosyl-L-homocysteine (R07775, EC 2.1.1.289). Catalysed by cobalt-precorrin-7 (C5)-methyltransferase: L1S32_05855.
(12) Cobalt-precorrin 8 <=> Cobyrinate (R05814, EC 5.4.99.60). Catalysed by precorrin-8X/cobalt-precorrin-8 methylmutase: L1S32_05865.
(13) Cobyrinate => Cob(II)yrinate a,c diamide. Cobyrinate + 2 L-Glutamine + 2 ATP + 2 H2O <=> Cob(II)yrinate a,c diamide + 2 L-Glutamate + 2 ADP + 2 Orthophosphate (R05815, EC 6.3.5.11). Catalysed by cobyrinic acid a,c-diamide synthase: L1S32_05895.

Heme biosynthesis, plants and bacteria, glutamate => heme (module M00121, partly present):
(1) L-Glutamate => L-Glutamyl-tRNA(Glu). tRNA(Glu) + L-Glutamate + ATP <=> L-Glutamyl-tRNA(Glu) + Diphosphate + AMP (R05578, EC 6.1.1.17). Catalysed by glutamyl-tRNA synthetase: L1S32_04515.
(2) L-Glutamyl-tRNA(Glu) => (S)-4-Amino-5-oxopentanoate. L-Glutamyl-tRNA(Glu) + NADPH + H+ <=> (S)-4-Amino-5-oxopentanoate + tRNA(Glu) + NADP+ (R04109, EC 1.2.1.70). Catalysed by glutamyl-tRNA reductase: hemA (L1S32_02115).
(3) (S)-4-Amino-5-oxopentanoate => 5-Aminolevulinate. 5-Aminolevulinate <=> (S)-4-Amino-5-oxopentanoate (R02272, EC 5.4.3.8). Catalysed by glutamate-1-semialdehyde 2,1-aminomutase: L1S32_02125.
(4) 5-Aminolevulinate => Porphobilinogen. 2 5-Aminolevulinate <=> Porphobilinogen + 2 H2O (R00036, EC 4.2.1.24). Catalysed by porphobilinogen synthase: hemB (L1S32_02120).
(5) Porphobilinogen => Hydroxymethylbilane. 4 Porphobilinogen + H2O <=> Hydroxymethylbilane + 4 Ammonia (R00084, EC 2.5.1.61). Catalysed by hydroxymethylbilane synthase: hemC (L1S32_02130).
(6) Hydroxymethylbilane => Uroporphyrinogen III. Reaction R03165. No gene is listed for this step.
(7) Uroporphyrinogen III => Coproporphyrinogen III. Reaction R03197. No gene is listed for this step.
(8) Coproporphyrinogen III => Protoporphyrinogen IX. Reaction R03220 or R06895. No gene is listed for this step.
(9) Protoporphyrinogen IX => Protoporphyrin. Protoporphyrinogen IX + 3 Quinone <=> Protoporphyrin + 3 Hydroquinone (R09489, EC 1.3.5.3). Catalysed by menaquinone-dependent protoporphyrinogen oxidase: L1S32_00660, L1S32_00665.
(10) Protoporphyrin => Heme. Reaction R00310. No gene is listed for this step.

Cobalamin biosynthesis, aerobic, uroporphyrinogen III => precorrin 2 => cobyrinate a,c-diamide (module M00925, partly present):
(1) Uroporphyrinogen III => Precorrin 2. Reaction R03194 (cobA), as in step 1 of module M00924.
(2) Precorrin 2 => Precorrin 3A. S-Adenosyl-L-methionine + Precorrin 2 <=> S-Adenosyl-L-homocysteine + Precorrin 3A + H+ (R03948, EC 2.1.1.130). Catalysed by precorrin-2/cobalt-factor-2 C20-methyltransferase: L1S32_05885.
(3) Precorrin 3A => Precorrin 3B. Reaction R05217. No gene is listed for this step.
(4) Precorrin 3B => Precorrin 4. S-Adenosyl-L-methionine + Precorrin 3B <=> S-Adenosyl-L-homocysteine + Precorrin 4 (R05180, EC 2.1.1.131). Catalysed by precorrin-3B C17-methyltransferase / cobalt-factor III methyltransferase: cobJ.
(5) Precorrin 4 => Precorrin 5. S-Adenosyl-L-methionine + Precorrin 4 <=> S-Adenosyl-L-homocysteine + Precorrin 5 (R05181, EC 2.1.1.133). Catalysed by precorrin-4/cobalt-precorrin-4 C11-methyltransferase: L1S32_05880.
(6) Precorrin 5 => Precorrin 6X. Reaction R05219. No gene is listed for this step.
(7) Precorrin 6X => Precorrin 6Y. Reaction R05150. No gene is listed for this step.
(8) Precorrin 6Y => Precorrin 8X. Reaction R05149. No gene is listed for this step.
(9) Precorrin 8X <=> Hydrogenobyrinate (R05177, EC 5.4.99.61). Catalysed by precorrin-8X/cobalt-precorrin-8 methylmutase: L1S32_05865.
(10) Hydrogenobyrinate => Hydrogenobyrinate a,c diamide. Hydrogenobyrinate + 2 L-Glutamine + 2 ATP + 2 H2O <=> Hydrogenobyrinate a,c diamide + 2 Orthophosphate + 2 L-Glutamate + 2 ADP (R05224, EC 6.3.5.9). Catalysed by cobyrinic acid a,c-diamide synthase: L1S32_05895.
(11) Hydrogenobyrinate a,c diamide => Cob(II)yrinate a,c diamide. Reaction R05227. No gene is listed for this step.

Coenzyme F430 biosynthesis, sirohydrochlorin => coenzyme F430 (module M00836, partly present):
(1) Sirohydrochlorin => Nickel-sirohydrochlorin. Sirohydrochlorin + Nickel(2+) <=> Nickel-sirohydrochlorin + 2 H+ (R11626, EC 4.99.1.11). Catalysed by sirohydrochlorin cobalto/nickelchelatase: cfbA.
(2) Nickel-sirohydrochlorin => Nickel-sirohydrochlorin a,c-diamide. Nickel-sirohydrochlorin + 2 ATP + 2 L-Glutamine + 2 H2O <=> Nickel-sirohydrochlorin a,c-diamide + 2 ADP + 2 L-Glutamate + 2 Orthophosphate (R11627, EC 6.3.5.12). Catalysed by Ni-sirohydrochlorin a,c-diamide synthase: cfbB (L1S32_04120).
(3) Nickel-sirohydrochlorin a,c-diamide => 15,17(3)-Seco-F430-17(3)-acid. ATP + Nickel-sirohydrochlorin a,c-diamide + 3 Reduced acceptor + H2O <=> ADP + Orthophosphate + 15,17(3)-Seco-F430-17(3)-acid + 3 Acceptor (R11628, EC 6.3.3.7). Catalysed by Ni-sirohydrochlorin a,c-diamide reductive cyclase subunit CfbD: cfbD (L1S32_04115).
(4) 15,17(3)-Seco-F430-17(3)-acid => Coenzyme F430. 15,17(3)-Seco-F430-17(3)-acid + ATP <=> Coenzyme F430 + ADP + Orthophosphate (R11629, EC 6.4.1.9). Catalysed by coenzyme F430 synthetase: cfbE (L1S32_04110).

Further reactions:
  Adenosyl cobyrinate a,c diamide => Adenosyl cobyrinate hexaamide. Adenosyl cobyrinate a,c diamide + 4 L-Glutamine + 4 ATP + 4 H2O <=> Adenosyl cobyrinate hexaamide + 4 L-Glutamate + 4 Orthophosphate + 4 ADP (R05225, EC 6.3.5.10). Catalysed by adenosylcobyric acid synthase: L1S32_01120.
  Adenosyl cobyrinate hexaamide => Adenosyl cobinamide. ATP + Adenosyl cobyrinate hexaamide + (R)-1-Aminopropan-2-ol <=> ADP + Orthophosphate + Adenosyl cobinamide (R07302, EC 6.3.1.10). Catalysed by adenosylcobinamide-phosphate synthase: cbiB (L1S32_09440).
  Adenosyl cobyrinate hexaamide => Adenosyl cobinamide phosphate. Adenosyl cobyrinate hexaamide + D-1-Aminopropan-2-ol O-phosphate + ATP <=> Adenosyl cobinamide phosphate + ADP + Orthophosphate (R06529, EC 6.3.1.10). Catalysed by adenosylcobinamide-phosphate synthase: cbiB.
  Adenosyl cobinamide phosphate => Adenosine-GDP-cobinamide. Adenosyl cobinamide phosphate + GTP <=> Adenosine-GDP-cobinamide + Diphosphate (R05222, EC 2.7.7.62). Catalysed by adenosylcobinamide-phosphate guanylyltransferase: L1S32_02740.
  Adenosine-GDP-cobinamide + alpha-Ribazole => Cobamide coenzyme. Cobamide coenzyme + GMP <=> Adenosine-GDP-cobinamide + alpha-Ribazole (R05223, EC 2.7.8.26). Catalysed by adenosylcobinamide-GDP ribazoletransferase: cobS (L1S32_00270).
  L-Threonine O-3-phosphate => D-1-Aminopropan-2-ol O-phosphate. L-Threonine O-3-phosphate <=> D-1-Aminopropan-2-ol O-phosphate + CO2 (R06530, EC 4.1.1.81). Catalysed by threonine-phosphate decarboxylase: L1S32_02735.
